MapMan bin: Solute transport > carrier-mediated transport > BART superfamily > BASS family
Species: Lonicera japonica
Database: MapMan bin assignment (PLAZA 5.0)
Identifier: 24.2.5.1
Parent bin: Solute transport > carrier-mediated transport > BART superfamily
Child terms with annotated genes: Solute transport > carrier-mediated transport > BART superfamily > BASS family > 2-keto acid transporter (BAT) (5); Solute transport > carrier-mediated transport > BART superfamily > BASS family > small solute transporter (BASS) (1)

Solute transport > carrier-mediated transport > BART superfamily > BASS family > 2-keto acid transporter (BAT) (5):
- Lj1A101G44
- Lj1A822T51
- Lj2C204T5
- Lj5A262G66
- Lj7A638T62

Solute transport > carrier-mediated transport > BART superfamily > BASS family > small solute transporter (BASS) (1):
- Lj3A928T57
